Pentose and glucuronate interconversion in Brachybacterium endophyticum

Class: Carbohydrate metabolism. Proteins placed by automatic annotation (unreviewed entries).

Member: glucuronate isomerase (EC 5.3.1.12). Genes: DEO23_04535 (A0A2U2RK58)
  D-glucuronate = D-fructuronate [RHEA:13049]
